Coenzyme A biosynthesis in Jeotgalibaca ciconiae

Class: Cofactor biosynthesis. Proteins placed by automatic annotation (unreviewed entries).

Sub-pathway: CoA from (R)-pantothenate
Step 1 of 5: pantothenate kinase (EC 2.7.1.33). Genes: coaA (EJN90_01155, A0A3Q9BIW9)
  (R)-pantothenate + ATP = (R)-4'-phosphopantothenate + ADP + H(+) [RHEA:16373]
Step 3 of 5: phosphopantothenoylcysteine decarboxylase (EC 4.1.1.36); phosphopantothenate--cysteine ligase (CTP) (EC 6.3.2.5). Genes: coaBC (EJN90_12570, A0A3Q9BM57)
  N-[(R)-4-phosphopantothenoyl]-L-cysteine + H(+) = (R)-4'-phosphopantetheine + CO2 [RHEA:16793]
  (R)-4'-phosphopantothenate + L-cysteine + CTP = N-[(R)-4-phosphopantothenoyl]-L-cysteine + CMP + diphosphate + H(+) [RHEA:19397]
Step 4 of 5: pantetheine-phosphate adenylyltransferase (EC 2.7.7.3). Genes: coaD (EJN90_11290, A0A3S9HCR6)
  (R)-4'-phosphopantetheine + ATP + H(+) = 3'-dephospho-CoA + diphosphate [RHEA:19801]
Step 5 of 5: dephospho-CoA kinase (EC 2.7.1.24). Genes: coaE (EJN90_10485, A0A3S9HCG4)
  3'-dephospho-CoA + ATP = ADP + CoA + H(+) [RHEA:18245]
